AMP biosynthesis via de novo pathway in Williamsoniiplasma somnilux

Class: Purine metabolism. Proteins placed by automatic annotation (unreviewed entries).

Sub-pathway: AMP from IMP
Step 1 of 2: adenylosuccinate synthase (EC 6.3.4.4). Genes: purA (ESOMN_v1c00670, A0A2K8NX85)
  IMP + L-aspartate + GTP = N(6)-(1,2-dicarboxyethyl)-AMP + GDP + phosphate + 2 H(+) [RHEA:15753]
Step 2 of 2: adenylosuccinate lyase (EC 4.3.2.2). Genes: purB (ESOMN_v1c00680, A0A2K8P0M9)
  (2S)-2-[5-amino-1-(5-phospho-beta-D-ribosyl)imidazole-4-carboxamido]succinate = 5-amino-1-(5-phospho-beta-D-ribosyl)imidazole-4-carboxamide + fumarate [RHEA:23920]
  N(6)-(1,2-dicarboxyethyl)-AMP = fumarate + AMP [RHEA:16853]
